Protein lipoylation via exogenous pathway in Jeotgalibacillus salarius

Class: Protein modification. Proteins placed by automatic annotation (unreviewed entries).

Sub-pathway: protein N(6)-(lipoyl)lysine from lipoate
Step 1 of 2: lipoate--protein ligase (EC 6.3.1.20). Genes: E2626_14775 (A0A4Y8LDV8)
  L-lysyl-[lipoyl-carrier protein] + (R)-lipoate + ATP = N(6)-[(R)-lipoyl]-L-lysyl-[lipoyl-carrier protein] + AMP + diphosphate + H(+) [RHEA:49288]
